A KEGG organism pathway
Organism: Campylobacter porcelli (Prokaryotes > Bacteria > Campylobacterota > Campylobacter)
Genes are placed on KEGG's reference pathway by orthology. The organism may not use every step.

Reactions:
  Phenylpyruvate <=> L-Phenylalanine. L-Phenylalanine + 2-Oxoglutarate <=> Phenylpyruvate + L-Glutamate (R00694, EC 2.6.1.1, 2.6.1.9). Catalysed by aspartate aminotransferase: aspB (CSUIS_0738); histidinol-phosphate aminotransferase: hisC (CSUIS_0191).
  D-Phenylalanine <=> Phenylpyruvate. D-Phenylalanine + 2-Oxoglutarate <=> Phenylpyruvate + D-Glutamate (R01582, EC 2.6.1.21). Catalysed by D-alanine transaminase: CSUIS_0612.

The pathway described above: Phenylalanine metabolism - Campylobacter porcelli
KEGG pathway camy00360
Class: Metabolism > Amino acid metabolism
